# Photosynthesis > photophosphorylation > photosystem I > PS-I complex

Organism: Lotus japonicus
Source: MapMan bin assignment (PLAZA 5.0)

Photosynthesis > photophosphorylation > photosystem I > PS-I complex > apoprotein component PsaA (1):
- LjContig00318g0020224

Photosynthesis > photophosphorylation > photosystem I > PS-I complex > component PsaJ (1):
- LjContig00318g0023250

Photosynthesis > photophosphorylation > photosystem I > PS-I complex > component PsaK (1):
- Lj1g0015817

Photosynthesis > photophosphorylation > photosystem I > PS-I complex > component PsaL (1):
- Lj1g0022024

Photosynthesis > photophosphorylation > photosystem I > PS-I complex > component PsaN (2):
- Lj1g0024625
- Lj4g0001203

Photosynthesis > photophosphorylation > photosystem I > PS-I complex > component PsaO (1):
- Lj3g0027363

Photosynthesis > photophosphorylation > photosystem I > PS-I complex > apoprotein component PsaB (1):
LjContig00318g0012369

Photosynthesis > photophosphorylation > photosystem I > PS-I complex > component PsaD (1):
- Lj5g0027866

Photosynthesis > photophosphorylation > photosystem I > PS-I complex > component PsaE (1):
Lj5g0026666

Photosynthesis > photophosphorylation > photosystem I > PS-I complex > component PsaF (1):
- Lj6g0012734

Photosynthesis > photophosphorylation > photosystem I > PS-I complex > component PsaG (1):
Lj3g0000125

Photosynthesis > photophosphorylation > photosystem I > PS-I complex > component PsaH (1):
Lj3g0012525

Identifier: 1.1.4.2
Parent bin: Photosynthesis > photophosphorylation > photosystem I
Child terms with annotated genes: Photosynthesis > photophosphorylation > photosystem I > PS-I complex > apoprotein component PsaA (1); Photosynthesis > photophosphorylation > photosystem I > PS-I complex > component PsaJ (1); Photosynthesis > photophosphorylation > photosystem I > PS-I complex > component PsaK (1); Photosynthesis > photophosphorylation > photosystem I > PS-I complex > component PsaL (1); Photosynthesis > photophosphorylation > photosystem I > PS-I complex > component PsaN (2); Photosynthesis > photophosphorylation > photosystem I > PS-I complex > component PsaO (1); Photosynthesis > photophosphorylation > photosystem I > PS-I complex > apoprotein component PsaB (1); Photosynthesis > photophosphorylation > photosystem I > PS-I complex > component PsaD (1); Photosynthesis > photophosphorylation > photosystem I > PS-I complex > component PsaE (1); Photosynthesis > photophosphorylation > photosystem I > PS-I complex > component PsaF (1); Photosynthesis > photophosphorylation > photosystem I > PS-I complex > component PsaG (1); Photosynthesis > photophosphorylation > photosystem I > PS-I complex > component PsaH (1)
